A KEGG organism pathway
Organism: Paraburkholderia ginsengisoli (Prokaryotes > Bacteria > Betaproteobacteria > Paraburkholderia)
Projected from a reference pathway through KEGG orthologs, so not all of it need apply to this organism.

Reaction sequence 1:
1) Betaine => N,N-Dimethylglycine. Betaine + NADH + H+ + Oxygen <=> N,N-Dimethylglycine + NAD+ + Formaldehyde + H2O (R13016, EC 1.14.13.251). Catalysed by glycine betaine monooxygenase A: I6I06_22270; glycine betaine monooxygenase B: I6I06_22275.
2) N,N-Dimethylglycine => Sarcosine. N,N-Dimethylglycine + 2 Oxidized ferredoxin + H2O <=> Sarcosine + Formaldehyde + 2 Reduced ferredoxin + 2 H+ (R13028, EC 1.5.7.3). Catalysed by N,N-dimethylglycine/sarcosine dehydrogenase: I6I06_22250; N,N-dimethylglycine/sarcosine dehydrogenase ferredoxin subunit: I6I06_22255; N,N-dimethylglycine/sarcosine catabolism electron transfer flavoprotein subunit alpha: I6I06_22260; N,N-dimethylglycine/sarcosine catabolism electron transfer flavoprotein subunit beta: I6I06_22265.
3) Sarcosine => Glycine. Sarcosine + H2O + Oxygen <=> Glycine + Formaldehyde + Hydrogen peroxide (R00610, EC 1.5.3.1). Catalysed by sarcosine oxidase, subunit alpha: I6I06_22175; sarcosine oxidase, subunit beta: I6I06_22165; sarcosine oxidase, subunit delta: I6I06_22170; sarcosine oxidase, subunit gamma: I6I06_22180. Alternatively: Sarcosine + Tetrahydrofolate + Oxygen <=> Glycine + 5,10-Methylenetetrahydrofolate + Hydrogen peroxide (R12967, EC 1.5.3.24). Catalysed by sarcosine oxidase, subunit alpha: I6I06_22175; sarcosine oxidase, subunit beta: I6I06_22165; sarcosine oxidase, subunit delta: I6I06_22170; sarcosine oxidase, subunit gamma: I6I06_22180. Alternatively: Sarcosine + 2 Oxidized ferredoxin + H2O <=> Glycine + Formaldehyde + 2 Reduced ferredoxin + 2 H+ (R13029, EC 1.5.7.3). Catalysed by N,N-dimethylglycine/sarcosine dehydrogenase: I6I06_22250; N,N-dimethylglycine/sarcosine dehydrogenase ferredoxin subunit: I6I06_22255; N,N-dimethylglycine/sarcosine catabolism electron transfer flavoprotein subunit alpha: I6I06_22260; N,N-dimethylglycine/sarcosine catabolism electron transfer flavoprotein subunit beta: I6I06_22265.
4) Glycine <=> L-Serine. 5,10-Methylenetetrahydrofolate + Glycine + H2O <=> Tetrahydrofolate + L-Serine (R00945, EC 2.1.2.1). Catalysed by glycine hydroxymethyltransferase: I6I06_08920, I6I06_22235.
5) L-Serine => Pyruvate. L-Serine <=> Pyruvate + Ammonia (R00220, EC 4.3.1.17, 4.3.1.19). Catalysed by L-serine dehydratase: I6I06_11825, I6I06_22160; threonine dehydratase: ilvA (I6I06_03590), I6I06_04565, ilvA (I6I06_09530).

Reaction sequence 2:
1) L-Aspartate => 4-Phospho-L-aspartate. ATP + L-Aspartate <=> ADP + 4-Phospho-L-aspartate (R00480, EC 2.7.2.4). Catalysed by aspartate kinase: I6I06_01995.
2) 4-Phospho-L-aspartate => L-Aspartate 4-semialdehyde. L-Aspartate 4-semialdehyde + Orthophosphate + NADP+ <=> 4-Phospho-L-aspartate + NADPH + H+ (R02291, EC 1.2.1.11). Catalysed by aspartate-semialdehyde dehydrogenase: asd (I6I06_17270).
3) L-Aspartate 4-semialdehyde <=> L-Homoserine. L-Homoserine + NAD+ <=> L-Aspartate 4-semialdehyde + NADH + H+ (R01773, EC 1.1.1.3). Catalysed by homoserine dehydrogenase: I6I06_04885. Alternatively: L-Homoserine + NADP+ <=> L-Aspartate 4-semialdehyde + NADPH + H+ (R01775, EC 1.1.1.3). Catalysed by homoserine dehydrogenase: I6I06_04885.
4) L-Homoserine => O-Phospho-L-homoserine. ATP + L-Homoserine <=> ADP + O-Phospho-L-homoserine (R01771, EC 2.7.1.39). Catalysed by homoserine kinase type II: I6I06_17515.
5) O-Phospho-L-homoserine => L-Threonine. O-Phospho-L-homoserine + H2O <=> L-Threonine + Orthophosphate (R01466, EC 4.2.3.1). Catalysed by threonine synthase: I6I06_04880.

Reaction sequence 3:
1) 3-Phospho-D-glycerate <=> 3-Phosphonooxypyruvate. 3-Phospho-D-glycerate + NAD+ <=> 3-Phosphonooxypyruvate + NADH + H+ (R01513, EC 1.1.1.95). Catalysed by D-3-phosphoglycerate dehydrogenase / 2-oxoglutarate reductase: I6I06_11185.
2) 3-Phosphonooxypyruvate <=> O-Phospho-L-serine. O-Phospho-L-serine + 2-Oxoglutarate <=> 3-Phosphonooxypyruvate + L-Glutamate (R04173, EC 2.6.1.52). Catalysed by phosphoserine aminotransferase: serC (I6I06_16595).
3) O-Phospho-L-serine => L-Serine. O-Phospho-L-serine + H2O <=> L-Serine + Orthophosphate (R00582, EC 3.1.3.3). Catalysed by phosphoserine phosphatase: serB (I6I06_04645).

Reaction sequence 4:
1) Glycine + Lipoylprotein <=> [Protein]-S8-aminomethyldihydrolipoyllysine + CO2 (R03425, EC 1.4.4.2). Catalysed by glycine cleavage system P protein (glycine dehydrogenase): gcvP (I6I06_11835).
2) [Protein]-S8-aminomethyldihydrolipoyllysine + Tetrahydrofolate <=> Dihydrolipoylprotein + 5,10-Methylenetetrahydrofolate + Ammonia (R04125, EC 2.1.2.10). Catalysed by glycine cleavage system T protein (aminomethyltransferase): gcvT (I6I06_11845).
3) Dihydrolipoylprotein => Lipoylprotein. Dihydrolipoylprotein + NAD+ <=> Lipoylprotein + NADH + H+ (R03815, EC 1.8.1.4). Catalysed by dihydrolipoyl dehydrogenase: lpdA (I6I06_01575), lpdA (I6I06_05605).
4) From the substrate of step 2: Glycine + Tetrahydrofolate => Ammonia + 5,10-Methylenetetrahydrofolate. Glycine + Tetrahydrofolate + NAD+ <=> 5,10-Methylenetetrahydrofolate + Ammonia + CO2 + NADH + H+ (R01221, EC 1.4.1.27). Catalysed by glycine cleavage system P protein (glycine dehydrogenase): gcvP; dihydrolipoyl dehydrogenase: lpdA; glycine cleavage system T protein (aminomethyltransferase): gcvT; glycine cleavage system H protein: gcvH (I6I06_11840).

Further reactions:
- L-Threonine <=> Glycine. L-Threonine <=> Glycine + Acetaldehyde (R00751, EC 4.1.2.48). Catalysed by threonine aldolase: I6I06_00680, ltaE (I6I06_19440).
- Glycine <=> L-2-Amino-3-oxobutanoic acid. Acetyl-CoA + Glycine <=> CoA + L-2-Amino-3-oxobutanoic acid (R00371, EC 2.3.1.29). Catalysed by glycine C-acetyltransferase: I6I06_28140.
- Aminoacetone => Methylglyoxal. Aminoacetone + H2O + Oxygen <=> Methylglyoxal + Ammonia + Hydrogen peroxide (R02529, EC 1.4.3.21, 1.4.3.4). Catalysed by monoamine oxidase: I6I06_23540; primary-amine oxidase: I6I06_04060.
- Glycine <=> Glyoxylate. Glycine + 2-Oxoglutarate <=> Glyoxylate + L-Glutamate (R00372, EC 2.6.1.44). Catalysed by alanine-glyoxylate transaminase / serine-glyoxylate transaminase / serine-pyruvate transaminase: I6I06_08790, I6I06_28265.
- Glycine <=> L-Allothreonine. L-Allothreonine <=> Glycine + Acetaldehyde (R06171, EC 4.1.2.48). Catalysed by threonine aldolase: I6I06_00680, ltaE.
- L-Allothreonine => L-2-Amino-3-oxobutanoic acid. L-Allothreonine + NADP+ <=> L-2-Amino-3-oxobutanoic acid + NADPH + H+ (R10851, EC 1.1.1.381). Catalysed by 3-hydroxy acid dehydrogenase / malonic semialdehyde reductase: ydfG (I6I06_08925).
- L-Threonine => 2-Oxobutanoate. L-Threonine <=> 2-Oxobutanoate + Ammonia (R00996, EC 4.3.1.19). Catalysed by threonine dehydratase: ilvA, I6I06_04565.
- L-Threonine => L-2-Amino-3-oxobutanoic acid. L-Threonine + NAD+ <=> L-2-Amino-3-oxobutanoic acid + NADH + H+ (R01465, EC 1.1.1.103). Catalysed by threonine 3-dehydrogenase: tdh (I6I06_28145).
- L-Serine <=> Hydroxypyruvate. L-Serine + Pyruvate <=> Hydroxypyruvate + L-Alanine (R00585, EC 2.6.1.51). Catalysed by alanine-glyoxylate transaminase / serine-glyoxylate transaminase / serine-pyruvate transaminase: I6I06_08790, I6I06_28265.
- L-Serine <=> Glycine. L-Serine + Glyoxylate <=> Hydroxypyruvate + Glycine (R00588, EC 2.6.1.45). Catalysed by alanine-glyoxylate transaminase / serine-glyoxylate transaminase / serine-pyruvate transaminase: I6I06_08790, I6I06_28265.
- L-Serine <=> D-Serine (R00589, EC 5.1.1.10). Catalysed by amino-acid racemase: I6I06_01520.
- L-Serine => Phosphatidylserine. CDP-diacylglycerol + L-Serine <=> CMP + Phosphatidylserine (R01800, EC 2.7.8.8). Catalysed by CDP-diacylglycerol---serine O-phosphatidyltransferase: pssA (I6I06_06835).
- L-Serine => L-Tryptophan. L-Serine + Indoleglycerol phosphate <=> L-Tryptophan + D-Glyceraldehyde 3-phosphate + H2O (R02722, EC 4.2.1.20). Catalysed by tryptophan synthase alpha chain: I6I06_17300; tryptophan synthase beta chain: trpB (I6I06_17290).
- D-Glycerate <=> Hydroxypyruvate. D-Glycerate + NAD+ <=> Hydroxypyruvate + NADH + H+ (R01388, EC 1.1.1.29, 1.1.1.81). Catalysed by glycerate dehydrogenase: I6I06_18730; glyoxylate/hydroxypyruvate/2-ketogluconate reductase: I6I06_00125, I6I06_03330; glyoxylate/hydroxypyruvate reductase: I6I06_10425.
- D-Glycerate <=> Hydroxypyruvate. D-Glycerate + NADP+ <=> Hydroxypyruvate + NADPH + H+ (R01392, EC 1.1.1.79, 1.1.1.81). Catalysed by glyoxylate/hydroxypyruvate/2-ketogluconate reductase: I6I06_00125, I6I06_03330; glyoxylate/hydroxypyruvate reductase: I6I06_10425.
- D-Glycerate => 2-Phospho-D-glycerate. D-Glycerate + ATP <=> 2-Phospho-D-glycerate + ADP (R08572, EC 2.7.1.165). Catalysed by glycerate 2-kinase: I6I06_04490.
- 2-Phospho-D-glycerate <=> 3-Phospho-D-glycerate (R01518, EC 5.4.2.11). Catalysed by 2,3-bisphosphoglycerate-dependent phosphoglycerate mutase: gpmA (I6I06_10045); 2,3-bisphosphoglycerate-dependent phosphoglycerate mutase: I6I06_14665.

Compounds on the reference map, across all species:
CO2; Ammonia; Pyruvate; Glycine; Glyoxylate; L-Aspartate; L-Serine; L-Tryptophan; L-Cysteine; Tetrahydrofolate; 2-Oxobutanoate; Choline; 5,10-Methylenetetrahydrofolate; Hydroxypyruvate; L-Threonine; 3-Phospho-D-glycerate; Sarcosine; D-Glycerate; L-Homoserine; Creatine; 5-Aminolevulinate; L-Aspartate 4-semialdehyde; Methylglyoxal; Betaine aldehyde; Guanidinoacetate; 2-Phospho-D-glycerate; Betaine; D-Serine; 1,3-Diaminopropane; O-Phospho-L-serine; N,N-Dimethylglycine; O-Phospho-L-homoserine; [Protein]-S8-aminomethyldihydrolipoyllysine; Aminoacetone; Lipoylprotein; L-Cystathionine; Phosphatidylserine; Dihydrolipoylprotein; 4-Phospho-L-aspartate; (R)-1-Aminopropan-2-ol; 3-Phosphonooxypyruvate; L-2,4-Diaminobutanoate; L-2-Amino-3-oxobutanoic acid; L-Allothreonine; Ectoine; N(gamma)-Acetyldiaminobutyrate; 5-Hydroxyectoine; N(alpha)-Acetyl-L-2,4-diaminobutyrate; (2S,3S)-2-Acetamido-3-hydroxy-4-aminobutyrate; 4-Amino-L-allothreonine

The pathway described above: Glycine, serine and threonine metabolism - Paraburkholderia ginsengisoli
KEGG pathway pgis00260
Class: Metabolism > Amino acid metabolism

Serine is derived from 3-phospho-D-glycerate, an intermediate of glycolysis, and glycine is derived from serine. Threonine is an essential amino acid, which animals cannot synthesize. In bacteria and plants, threonine is derived from aspartate.

Modules complete in this genome:
- Serine biosynthesis, glycerate-3P => serine (M00020)
- Threonine biosynthesis, aspartate => homoserine => threonine (M00018)
- Glycine cleavage system (M00621)
- Betaine degradation, bacteria, betaine => pyruvate (M00975)

Related pathways:
- Glycolysis / Gluconeogenesis; Citrate cycle (TCA cycle); Purine metabolism; Alanine, aspartate and glutamate metabolism; Cysteine and methionine metabolism; Valine, leucine and isoleucine biosynthesis; Lysine biosynthesis; Arginine and proline metabolism; Cyanoamino acid metabolism; D-Amino acid metabolism; Glycerophospholipid metabolism; Sphingolipid metabolism; Pyruvate metabolism; Glyoxylate and dicarboxylate metabolism; Propanoate metabolism; Methane metabolism; Porphyrin metabolism; Sulfur metabolism
